2-deoxy-D-ribose 1-phosphate degradation in Lacticaseibacillus nasuensis JCM 17158

Class: Carbohydrate degradation. Proteins placed by automatic annotation (unreviewed entries).

Sub-pathway: D-glyceraldehyde 3-phosphate and acetaldehyde from 2-deoxy-alpha-D-ribose 1-phosphate
Step 2 of 2: deoxyribose-phosphate aldolase (EC 4.1.2.4). Genes: deoC (FD02_GL001393, A0A0R1JRR5)
  2-deoxy-D-ribose 5-phosphate = D-glyceraldehyde 3-phosphate + acetaldehyde [RHEA:12821]
